Two-component system - Salinivibrio kushneri
KEGG pathway sks02020
Organism: Salinivibrio kushneri (Prokaryotes > Bacteria > other Gammaproteobacteria > Salinivibrio)
Projected from a reference pathway through KEGG orthologs, so not all of it need apply to this organism.
Class: Environmental Information Processing > Signal transduction

[Interactions and regulation (reference wiring, genes placed by orthology)]
Orthophosphate is linked to phoR (relation type not given).
phoR activates phoB by phosphorylation.
phoB induces expression of FCN78_01195 [ALP].
Magnesium cation is linked to FCN78_07450 [phoQ] (relation type not given).
FCN78_07450 [phoQ] activates FCN78_07445 [phoP] by phosphorylation.
Polymyxin B is linked to FCN78_07450 [phoQ] (relation type not given).
Potassium cation is linked to envZ (relation type not given).
envZ activates ompR by phosphorylation.
FCN78_08025 [rstB] activates FCN78_08030 [rstA] by phosphorylation.
cpxA activates FCN78_01045 [cpxR] by phosphorylation.
FCN78_01045 [cpxR] induces expression of FCN78_01890 [degP].
csrA induces expression of barA.
barA activates uvrY by phosphorylation.
Ubiquinone/Menaquinone/2-Demethylmenaquinone inhibits arcB.
arcB activates arcA by phosphorylation.
glnD activates glnB.
glnB activates FCN78_12540 [glnL].
FCN78_12540 [glnL] activates FCN78_12545 [glnG] by phosphorylation.
FCN78_12545 [glnG] induces expression of FCN78_12530 [glnA].
Nitrogen is linked to FCN78_12540 [glnL] (relation type not given).
FCN78_01815 [rpoN] induces expression of FCN78_02195 [pilA].
The complex of FCN78_02410 [cheA]/FCN78_09685 [cheA] + FCN78_07595 [aer] group (FCN78_07595 [aer], FCN78_00345 [mcp], FCN78_02245 [mcp], FCN78_02425 [mcp], FCN78_02695 [mcp], FCN78_04220 [mcp], FCN78_04420 [mcp], FCN78_05745 [mcp], FCN78_06360 [mcp], FCN78_07215 [mcp], FCN78_07580 [mcp], FCN78_07735 [mcp], FCN78_07775 [mcp], FCN78_07985 [mcp], FCN78_09045 [mcp], FCN78_11235 [mcp], FCN78_11605 [mcp], FCN78_11860 [mcp], FCN78_11865 [mcp], FCN78_13175 [mcp], FCN78_13285 [mcp], FCN78_13850 [mcp], FCN78_13905 [mcp], FCN78_14240 [mcp], FCN78_14665 [mcp], FCN78_15090 [mcp], FCN78_15300 [mcp], FCN78_15370 [mcp], FCN78_15690 [mcp]) + FCN78_02415 [cheW] group (FCN78_02415 [cheW], FCN78_02420 [cheW], FCN78_09665 [cheW], FCN78_09670 [cheW]) activates cheY/FCN78_02405 [cheY], FCN78_02440 [cheB]/FCN78_09680 [cheB] and FCN78_09905 [cheV] group (FCN78_09905 [cheV], FCN78_14395 [cheV], FCN78_14545 [cheV], FCN78_14550 [cheV]) by phosphorylation.
FCN78_02440 [cheB]/FCN78_09680 [cheB] inhibits FCN78_07595 [aer] group by demethylation.
FCN78_02430 [cheR]/FCN78_09900 [cheR] activates FCN78_07595 [aer] group by methylation.
AI-2 is linked to FCN78_02935 [luxP] (relation type not given).
The complex of FCN78_02940 [luxQ] + FCN78_02935 [luxP] activates FCN78_09075 [luxU] by phosphorylation.
FCN78_09075 [luxU] activates FCN78_09080 [luxO] by phosphorylation.
FCN78_09805 [flrA] induces expression of FCN78_09800 [flrB].
FCN78_09800 [flrB] activates FCN78_09795 [flrC] by phosphorylation.
FCN78_01815 [rpoN] induces expression of FCN78_09800 [flrB].
Pyruvate activates FCN78_02995 [btsS].
FCN78_02995 [btsS] activates yehT by phosphorylation.
flgM inhibits FCN78_09700 [fliA].

[Genes]
phoR (FCN78_10265): phosphate regulon sensor histidine kinase PhoR [K07636; EC 2.7.13.3]
phoB (FCN78_10270): phosphate regulon transcriptional regulatory protein PhoB [K07657]
FCN78_01195: alkaline phosphatase [K01077; EC 3.1.3.1]
FCN78_07975: phosphate ABC transporter substrate-binding protein [K02040]
FCN78_10260: phosphate ABC transporter substrate-binding protein [K02040]
FCN78_07450: hypothetical protein [K07637; EC 2.7.13.3]
FCN78_07445: response regulator [K07660]
envZ (FCN78_00575): two-component system sensor histidine kinase EnvZ [K07638; EC 2.7.13.3]
ompR (FCN78_00570): two-component system response regulator OmpR [K07659]
cpxA (FCN78_01050): envelope stress sensor histidine kinase CpxA [K07640; EC 2.7.13.3]
FCN78_01045: response regulator [K07662]
FCN78_08025: HAMP domain-containing protein [K07639; EC 2.7.13.3]
FCN78_08030: response regulator [K07661]
FCN78_01890: Do family serine endopeptidase [K04771; EC 3.4.21.107]
FCN78_09830: flagellin [K02406]
FCN78_09835: flagellin [K02406]
FCN78_09700: RNA polymerase sigma factor FliA [K02405]
pomA (FCN78_03525): flagellar motor protein PomA [K02556]
arcB (FCN78_02545): aerobic respiration two-component sensor histidine kinase ArcB [K07648; EC 2.7.13.3]
arcA (FCN78_02550): two-component system response regulator ArcA [K07773]
FCN78_00515: heme A synthase [K02259; EC 1.17.99.9]
dnaA (FCN78_00005): chromosomal replication initiator protein DnaA [K02313]
FCN78_05550: anaerobic C4-dicarboxylate transporter [K07792]
FCN78_12040: anaerobic C4-dicarboxylate transporter [K07792]
FCN78_06810: NAD-dependent malic enzyme [K00027; EC 1.1.1.38]
FCN78_02995: sensor histidine kinase [K27882; EC 2.7.13.3]
yehT (FCN78_02990): two-component system response regulator BtsR [K27883]
frdA (FCN78_11875): fumarate reductase (quinol) flavoprotein subunit [K00244; EC 1.3.5.1]
FCN78_11880: succinate dehydrogenase/fumarate reductase iron-sulfur subunit [K00245; EC 1.3.5.1]
frdC (FCN78_11885): fumarate reductase subunit FrdC [K00246]
frdD (FCN78_11890): fumarate reductase subunit FrdD [K00247]
barA (FCN78_02760): two-component sensor histidine kinase BarA [K07678; EC 2.7.13.3]
uvrY (FCN78_07465): two-component system response regulator UvrY [K07689]
csrA (FCN78_02855): carbon storage regulator CsrA [K03563]
FCN78_10685: Flp family type IVb pilin [K02651]
cpaB (FCN78_10675): Flp pilus assembly protein CpaB [K02279]
FCN78_10670: general secretion pathway protein GspD [K02280]
FCN78_10660: chromosome partitioning protein ParA [K02282]
FCN78_10655: CpaF family protein [K02283; EC 7.4.2.8]
FCN78_10650: pilus assembly protein TadB [K12510]
FCN78_10645: type II secretion system F family protein [K12511]
glnD (FCN78_03240): bifunctional uridylyltransferase/uridylyl-removing protein GlnD [K00990; EC 2.7.7.59]
glnB (FCN78_10000): nitrogen regulatory protein P-II [K04751]
FCN78_12540: nitrogen regulation protein NR(II) [K07708; EC 2.7.13.3]
FCN78_12545: nitrogen regulation protein NR(I) [K07712]
FCN78_12530: glutamate--ammonia ligase [K01915; EC 6.3.1.2]
FCN78_03130: acetyl-CoA C-acetyltransferase [K00626; EC 2.3.1.9]
FCN78_01815: RNA polymerase factor sigma-54 [K03092]
FCN78_02195: pilin [K02650]
FCN78_02430: protein-glutamate O-methyltransferase CheR [K00575; EC 2.1.1.80]
FCN78_09900: methyltransferase domain-containing protein [K00575; EC 2.1.1.80]
FCN78_00345: methyl-accepting chemotaxis protein [K03406]
FCN78_02245: methyl-accepting chemotaxis protein [K03406]
FCN78_02425: methyl-accepting chemotaxis protein [K03406]
FCN78_02695: methyl-accepting chemotaxis protein [K03406]
FCN78_04220: methyl-accepting chemotaxis protein [K03406]
FCN78_04420: PAS domain S-box protein [K03406]
FCN78_05745: methyl-accepting chemotaxis protein [K03406]
FCN78_06360: HAMP domain-containing protein [K03406]
FCN78_07215: methyl-accepting chemotaxis protein [K03406]
FCN78_07580: HAMP domain-containing protein [K03406]
FCN78_07735: methyl-accepting chemotaxis protein [K03406]
FCN78_07775: HAMP domain-containing protein [K03406]
FCN78_07985: methyl-accepting chemotaxis protein [K03406]
FCN78_09045: methyl-accepting chemotaxis protein [K03406]
FCN78_11235: methyl-accepting chemotaxis protein [K03406]
FCN78_11605: methyl-accepting chemotaxis protein [K03406]
FCN78_11860: methyl-accepting chemotaxis protein [K03406]
FCN78_11865: methyl-accepting chemotaxis protein [K03406]
FCN78_13175: methyl-accepting chemotaxis protein [K03406]
FCN78_13285: methyl-accepting chemotaxis protein [K03406]
FCN78_13850: methyl-accepting chemotaxis protein [K03406]
FCN78_13905: PAS domain S-box protein [K03406]
FCN78_14240: methyl-accepting chemotaxis protein [K03406]
FCN78_14665: methyl-accepting chemotaxis protein [K03406]
FCN78_15090: HAMP domain-containing protein [K03406]
FCN78_15300: methyl-accepting chemotaxis protein [K03406]
FCN78_15370: methyl-accepting chemotaxis protein [K03406]
FCN78_15690: methyl-accepting chemotaxis protein [K03406]
FCN78_07595: methyl-accepting chemotaxis protein [K03776]
FCN78_02415: purine-binding chemotaxis protein CheW [K03408]
FCN78_02420: purine-binding chemotaxis protein CheW [K03408]
FCN78_09665: chemotaxis protein CheW [K03408]
FCN78_09670: chemotaxis protein CheW [K03408]
FCN78_02410: chemotaxis protein CheA [K03407; EC 2.7.13.3]
FCN78_09685: chemotaxis protein CheA [K03407; EC 2.7.13.3]
FCN78_02405: response regulator [K03413]
cheY (FCN78_09695): chemotaxis protein CheY [K03413]
FCN78_02440: chemotaxis response regulator protein-glutamate methylesterase [K03412; EC 3.1.1.61, 3.5.1.44]
FCN78_09680: chemotaxis response regulator protein-glutamate methylesterase [K03412; EC 3.1.1.61, 3.5.1.44]
FCN78_09905: chemotaxis protein CheV [K03415]
FCN78_14395: chemotaxis protein CheV [K03415]
FCN78_14545: chemotaxis protein CheV [K03415]
FCN78_14550: chemotaxis protein CheV [K03415]
FCN78_02935: substrate-binding domain-containing protein [K10910]
FCN78_02940: response regulator [K10909; EC 2.7.13.3, 3.1.3.-]
FCN78_09075: Hpt domain-containing protein [K10911]
FCN78_09080: sigma-54-dependent Fis family transcriptional regulator [K10912]
FCN78_02290: TetR/AcrR family transcriptional regulator [K10913]
FCN78_00730: TRAP transporter substrate-binding protein [K11688]
FCN78_15460: C4-dicarboxylate ABC transporter [K11688]
FCN78_00735: TRAP transporter small permease subunit [K11689]
FCN78_15455: TRAP transporter small permease [K11689]
FCN78_00740: TRAP transporter large permease subunit [K11690]
FCN78_15450: TRAP transporter large permease [K11690]
FCN78_09805: sigma-54-dependent Fis family transcriptional regulator [K10941]
FCN78_09800: PAS domain-containing protein [K10942; EC 2.7.13.3]
FCN78_09795: sigma-54-dependent Fis family transcriptional regulator [K10943]
crp (FCN78_01325): cAMP-activated global transcriptional regulator CRP [K10914]
glsB (FCN78_02485): glutaminase B [K01425; EC 3.5.1.2]
petA (FCN78_01915): ubiquinol-cytochrome c reductase iron-sulfur subunit [K00411; EC 7.1.1.8]
FCN78_01920: cytochrome bc complex cytochrome b subunit [K00412]
FCN78_01925: cytochrome c1 [K00413]
ccoN (FCN78_06655): cytochrome-c oxidase, cbb3-type subunit I [K00404; EC 7.1.1.9]
ccoO (FCN78_06650): cytochrome-c oxidase, cbb3-type subunit II [K00405]
FCN78_06645: cbb3-type cytochrome c oxidase subunit 3 [K00407]
ccoP (FCN78_06640): cytochrome-c oxidase, cbb3-type subunit III [K00406]
FCN78_04430: cytochrome ubiquinol oxidase subunit I [K00425; EC 7.1.1.7]
FCN78_05460: cytochrome ubiquinol oxidase subunit I [K00425; EC 7.1.1.7]
cydA (FCN78_08820): cytochrome ubiquinol oxidase subunit I [K00425; EC 7.1.1.7]
cydB (FCN78_04435): cytochrome d ubiquinol oxidase subunit II [K00426; EC 7.1.1.7]
cydB (FCN78_05465): cytochrome d ubiquinol oxidase subunit II [K00426; EC 7.1.1.7]
cydB (FCN78_08815): cytochrome d ubiquinol oxidase subunit II [K00426; EC 7.1.1.7]
cydX (FCN78_08810): cytochrome bd-I oxidase subunit CydX [K00424; EC 7.1.1.7]
tolC (FCN78_11215): outer membrane channel protein TolC [K12340]
FCN78_08715: sugar transporter [K01991]
FCN78_04985: low molecular weight phosphotyrosine protein phosphatase [K25307; EC 3.1.3.48]
FCN78_08490: UDP-N-acetylglucosamine 2-epimerase (non-hydrolyzing) [K01791; EC 5.1.3.14]
wecC (FCN78_08485): UDP-N-acetyl-D-mannosamine dehydrogenase [K02472; EC 1.1.1.336]
FCN78_00610: sigma-70 family RNA polymerase sigma factor [K23514]
FCN78_00615: DUF4880 domain-containing protein [K07165]
FCN78_00260: Hpt domain-containing protein [K20976]
flgM (FCN78_09915): flagellar biosynthesis anti-sigma factor FlgM [K02398]
